Organism: Corchorus capsularis

Inferred computationally, by protein orthology, from the curated rice pathway; names of forms and residue numbers follow that pathway's proteins.

Steps in order:

1. 2-dehydro-3-deoxyphosphoheptonate aldolase
D-erythrose-4-phosphate + H2O + PEP → 3-deoxy-D-arabino-heptulosonate-7-phosphate + Pi
Location: plastid stroma
Catalysed by: 3-deoxy-7-phosphoheptulonate synthase, 3-deoxy-7-phosphoheptulonate synthase activity (EC 2.5.1.54)
Where:
  PEP = phosphonatoenolpyruvate
  3-deoxy-D-arabino-heptulosonate-7-phosphate = 7-phospho-2-dehydro-3-deoxy-D-arabino-heptonic acid
  3-deoxy-7-phosphoheptulonate synthase = any of CCACVL1_05982, CCACVL1_05266, CCACVL1_14361
Followed by: step 2

2. 3-dehydroquinate synthase
3-deoxy-D-arabino-heptulosonate-7-phosphate → 3DHQ + Pi
Location: plastid stroma
Catalysed by: CCACVL1_27003, 3-dehydroquinate synthase activity (EC 4.2.3.4)
Where:
  3DHQ = 3-dehydroquinate
Followed by: step 3

3. 3-dehydroquinate dehydratase
3DHQ → 3-dehydro-shikimate + H2O
Location: plastid stroma
Catalysed by: Homologues of bifunctional 3-dehydroquinate dehydratase/shikimate dehydrogenase,chloroplast precursor (LOC_OS01G27750.1), 3-dehydroquinate dehydratase activity (EC 4.2.1.10)
Where:
  3-dehydro-shikimate = 3-dehydroshikimic acid
  Homologues of bifunctional 3-dehydroquinate dehydratase/shikimate dehydrogenase,chloroplast precursor (LOC_OS01G27750.1) = any of CCACVL1_13884, CCACVL1_28390
Followed by: step 4

4. Shikimate 5-dehydrogenase
3-dehydro-shikimate + NADPH → SKM + NADP+
Location: plastid stroma
Catalysed by: Homologues of bifunctional 3-dehydroquinate dehydratase/shikimate dehydrogenase,chloroplast precursor (LOC_OS01G27750.1), shikimate 3-dehydrogenase (NADP+) activity (EC 1.1.1.25)
Where:
  SKM = shikimic acid
Followed by: step 5

5. shikimate-kinase
SKM + ATP → SKMP + ADP
Location: plastid stroma
Catalysed by: Shikimate kinase, shikimate kinase activity (EC 2.7.1.71)
Where:
  SKMP = 3-phosphoshikimic acid
  Shikimate kinase = any of CCACVL1_26873, CCACVL1_07057, CCACVL1_10160, CCACVL1_00486
Followed by: step 6

6. 3-phosphoshikimate 1-carboxyvinyltransferase
SKMP + PEP → 5-enolpyruvyl-shikimate-3-phosphate + Pi
Location: plastid stroma
Catalysed by: CCACVL1_14292, 3-phosphoshikimate 1-carboxyvinyltransferase activity (EC 2.5.1.19)
Where:
  5-enolpyruvyl-shikimate-3-phosphate = 5-O-(1-carboxyvinyl)-3-phosphoshikimic acid
Followed by: step 7

7. Chorismate synthase
5-enolpyruvyl-shikimate-3-phosphate + Pi → CRSM
Location: plastid stroma
Catalysed by: Homologues of chorismate synthase 2 (LOC_OS03G14990.1), chorismate synthase activity (EC 4.2.3.5)
Where:
  CRSM = chorismic acid
  Homologues of chorismate synthase 2 (LOC_OS03G14990.1) = any of CCACVL1_04489, CCACVL1_04490

Members (13): CCACVL1_00486, CCACVL1_04489, CCACVL1_04490, CCACVL1_05266, CCACVL1_05982, CCACVL1_07057, CCACVL1_10160, CCACVL1_13884, CCACVL1_14292, CCACVL1_14361, CCACVL1_26873, CCACVL1_27003, CCACVL1_28390

Pathway: Chorismate biosynthesis
Plant Reactome R-CCP-1119430; GO: chorismate biosynthetic process (GO:0009423)

Parent pathway: Amino acid biosynthesis